Path2Models BMID000000140658: Methane metabolism
Organism: Plasmodium vivax (strain Salvador I)
14 reactions and 17 genes.
The model assigns no subsystems; reactions are grouped by the KEGG pathway of their KEGG reaction, so a group may be only a fragment of its pathway. Arrows are two-way because the pipeline did not curate directions.

1. D-fructose-1,6-bisphosphate D-glyceraldehyde-3-phosphate-lyase (glycerone-phosphate-forming), EC 4.1.2.13
   D-fructofuranose 1,6-bisphosphate(4-) <-> D-glyceraldehyde 3-phosphate + glycerone phosphate  (intracellular)
   Genes: PVX_118255
   KEGG R01068, R01070

2. 2-Phospho-D-glycerate 2,3-phosphomutase, EC 5.4.2.1, 5.4.2.4
   3-phospho-D-glycerate <-> 2-phospho-D-glycerate  (intracellular)
   Genes: PVX_091640
   KEGG R01518

3. 2-phospho-D-glycerate hydro-lyase (phosphoenolpyruvate-forming), EC 4.2.1.11
   H2O + phosphoenolpyruvate <-> 2-phospho-D-glycerate  (intracellular)
   Genes: PVX_095015
   KEGG R00658

4. ATP:D-fructose-6-phosphate 1-phosphotransferase, EC 2.7.1.11
   H(+) + D-fructofuranose 1,6-bisphosphate(4-) + ADP <-> ATP + beta-D-fructofuranose 6-phosphate(2-)  (intracellular)
   Genes: PVX_099200
   KEGG R00756, R04779

5. D-Fructose-1,6-bisphosphate 1-phosphohydrolase, EC 3.1.3.11
   H2O + D-fructofuranose 1,6-bisphosphate(4-) <-> beta-D-fructofuranose 6-phosphate(2-) + phosphate  (intracellular)
   Genes: PVX_099200
   KEGG R00762, R04780

6. Acetate:CoA ligase (AMP-forming), EC 6.2.1.1
   diphosphate(3-) + AMP + acetyl-CoA(4-) <-> CoA + acetate + ATP  (intracellular)
   Genes: PVX_114495
   KEGG R00235

7. phosphate:oxaloacetate carboxy-lyase (adding phosphate;phosphoenolpyruvate-forming), EC 4.1.1.31
   H(+) + oxaloacetate + phosphate <-> CO(2) + H2O + phosphoenolpyruvate  (intracellular)
   Genes: PVX_085200 or PVX_083035
   KEGG R00345

8. pyruvate:ferredoxin 2-oxidoreductase (CoA-acetylating), EC 1.2.7.-, 1.2.7.1
   H(+) + CO(2) + reduced ferredoxin + acetyl-CoA(4-) <-> CoA + oxidized ferredoxin + pyruvate  (intracellular)
   Genes: PVX_001900 or PVX_089610 or PVX_091840 or PVX_100555 or PVX_118170
   KEGG R01196

9. ATP:pyruvate,water phosphotransferase, EC 2.7.9.2
   H2O + pyruvate + ATP <-> 2 H(+) + AMP + phosphoenolpyruvate + phosphate  (intracellular)
   Genes: PVX_110905 or PVX_114445
   KEGG R00199

10. methanol:NAD+ oxidoreductase, EC 1.1.1.244
   H(+) + NADH(2-) + formaldehyde <-> methanol + NAD(+)  (intracellular)
   Genes: PVX_093630
   KEGG R00605

11. Methanol:oxygen oxidereductase, EC 1.1.3.13
   hydrogen peroxide + formaldehyde <-> methanol + dioxygen  (intracellular)
   Genes: PVX_093630
   KEGG R00608

12. methanol:ferricytochrome-c oxidoreductase, EC 1.1.2.7
   2 H(+) + 2 ferrocytochrome c + formaldehyde <-> methanol + 2 ferricytochrome c  (intracellular)
   Genes: PVX_093630
   KEGG R01146

13. 5,10-Methylenetetrahydrofolate:glycine hydroxymethyltransferase, EC 2.1.2.1
   (6R)-5,10-methylenetetrahydrofolate + H2O + glycine <-> L-serine + (6S)-5,6,7,8-tetrahydrofolate  (intracellular)
   Genes: PVX_100730 or PVX_115235
   KEGG R00945

14. L-Serine:glyoxylate aminotransferase, EC 2.6.1.45
   L-serine + glyoxylate <-> glycine + 3-hydroxypyruvate  (intracellular)
   Genes: PVX_100730
   KEGG R00588

Genes: PVX_118255, PVX_095015, PVX_091640, PVX_099200, PVX_114495, PVX_100730, PVX_115235, PVX_085200, PVX_083035, PVX_093630, PVX_001900, PVX_089610, PVX_091840, PVX_100555, PVX_118170, PVX_110905, PVX_114445